Organism: Setaria italica
Source: MapMan bin assignment (PLAZA 5.0)

Indole-3-pyruvic acid (IPyA) pathway (22):
Seita.5G243100 Seita.3G352600 Seita.8G207600 Seita.8G162000 Seita.5G044200 Seita.5G050500 Seita.2G117600 Seita.8G207800 Seita.5G015200 Seita.5G044300 Seita.7G279100 Seita.7G015800 Seita.5G119600 Seita.3G100400 Seita.9G531500 Seita.8G100900 Seita.8G204700 Seita.6G075800 Seita.5G044500 Seita.3G100500 Seita.5G307200 Seita.J031600

Indole-3-acetamide (IAM) pathway (1):
Seita.5G063800

MapMan bin: Phytohormone action > auxin > biosynthesis
Identifier: 11.2.1
Parent bin: Phytohormone action > auxin
Child terms with annotated genes: Phytohormone action > auxin > biosynthesis > indole-3-pyruvic acid (IPyA) pathway (22); Phytohormone action > auxin > biosynthesis > indole-3-acetamide (IAM) pathway (1)
